A KEGG organism pathway
Organism: Thiocystis violascens (Prokaryotes > Bacteria > other Gammaproteobacteria > Thiocystis)
The steps and any description are KEGG's general ones. This genome's genes are matched to them by orthology.

Reactions
  L-Tyrosine <=> 3-(4-Hydroxyphenyl)pyruvate. L-Tyrosine + 2-Oxoglutarate <=> 3-(4-Hydroxyphenyl)pyruvate + L-Glutamate (R00734, EC 2.6.1.1, 2.6.1.9). Catalysed by aspartate aminotransferase: Thivi_2619; histidinol-phosphate aminotransferase: Thivi_2124, Thivi_3225.

Name of this pathway: Tyrosine metabolism - Thiocystis violascens
KEGG pathway tvi00350
Class: Metabolism > Amino acid metabolism
